Abscisic acid biosynthesis

Organism: Zea mays
Source: Plant Reactome R-ZMA-1119374; GO: abscisic acid biosynthetic process (GO:0009688)

Inferred computationally, by protein orthology, from the curated rice pathway; names of forms and residue numbers follow that pathway's proteins.

Parent pathway: ABA biosynthesis and mediated signaling; Abscisic acid homeostasis

Steps in order:

(1) 9-cis-epoxycarotenoid dioxygenase
Equation: 9'-cis-neoxanthin [plastid] + O2 [plastid] -> C25-allenic-apo-aldehyde [plastid] + xanthoxin [cytosol]
Catalyst: 9-cis-epoxycarotenoid dioxygenase [plastid], 9-cis-epoxycarotenoid dioxygenase activity (EC 1.13.11.51)
Where:
  C25-allenic-apo-aldehyde = (3S,5R,6R)-3,5-dihydroxy-6,7-didehydro-5,6-dihydro-12'-apo-beta-caroten-12'-al
  xanthoxin = 2-cis,4-trans-xanthoxin
  9-cis-epoxycarotenoid dioxygenase = any of Homologues of 9-cis-epoxycarotenoid dioxygenase (LOC_Os03g44380), Homologues of 9-cis-epoxycarotenoid dioxygenase (LOC_Os07g05940)
  Homologues of 9-cis-epoxycarotenoid dioxygenase (LOC_Os03g44380) = any of VP14, LOC103626043
  Homologues of 9-cis-epoxycarotenoid dioxygenase (LOC_Os07g05940) = any of LOC103648268, LOC103652265, LOC100281391
Leads to: step 2

(2) Xanthoxin dehydrogenase
Equation: NAD+ + xanthoxin -> H+ + NADH + abscisic aldehyde
Location: cytosol
Catalyst: LOC100282128, oxidoreductase activity (EC 1)
Leads to: step 3

(3) Abscisic-aldehyde oxidase
Equation: H2O + O2 + abscisic aldehyde -> ABA + H2O2
Location: cytosol
Catalyst: Homologues of abscisic aldehyde oxidase (LOC_Os03g57680), aldehyde oxidase activity (EC 1.2.3.1)
Where:
  ABA = (+)-abscisate
  Homologues of abscisic aldehyde oxidase (LOC_Os03g57680) = any of AO1, AO2, LOC103644157, Zm00001d034385

Participating genes (10): AO1, AO2, LOC100281391, LOC100282128, LOC103626043, LOC103644157, LOC103648268, LOC103652265, VP14, Zm00001d034385